L-isoleucine biosynthesis in Enorma shizhengliae

Class: Amino-acid biosynthesis. Proteins placed by automatic annotation (unreviewed entries).

Sub-pathway: L-isoleucine from 2-oxobutanoate
Step 1 of 4: acetolactate synthase (EC 2.2.1.6). Genes: ilvN (GJE22_01630, A0A7K0G679), ilvB (GJE22_01625, A0A7K0G8J3)
  2 pyruvate + H(+) = (2S)-2-acetolactate + CO2 [RHEA:25249]
Step 2 of 4: ketol-acid reductoisomerase (NADP(+)) (EC 1.1.1.86); ketol-acid reductoisomerase [NAD(P)(+)] (EC 1.1.1.383). Genes: ilvC (GJE22_01635, A0A7K0G686)
  (2R)-2,3-dihydroxy-3-methylbutanoate + NADP(+) = (2S)-2-acetolactate + NADPH + H(+) [RHEA:22068]
  (2R,3R)-2,3-dihydroxy-3-methylpentanoate + NADP(+) = (S)-2-ethyl-2-hydroxy-3-oxobutanoate + NADPH + H(+) [RHEA:13493]
Step 3 of 4: dihydroxy-acid dehydratase (EC 4.2.1.9). Genes: ilvD (GJE22_01620, A0A7K0G676)
  (2R,3R)-2,3-dihydroxy-3-methylpentanoate = (S)-3-methyl-2-oxopentanoate + H2O [RHEA:27694]
  (2R)-2,3-dihydroxy-3-methylbutanoate = 3-methyl-2-oxobutanoate + H2O [RHEA:24809]
Step 4 of 4: branched-chain-amino-acid transaminase (EC 2.6.1.42). Genes: GJE22_04915 (A0A7K0G800)
  L-valine + 2-oxoglutarate = 3-methyl-2-oxobutanoate + L-glutamate [RHEA:24813]
  L-leucine + 2-oxoglutarate = 4-methyl-2-oxopentanoate + L-glutamate [RHEA:18321]
  L-isoleucine + 2-oxoglutarate = (S)-3-methyl-2-oxopentanoate + L-glutamate [RHEA:24801]
